LPS lipid A biosynthesis in Rathayibacter caricis DSM 15933

Class: Bacterial outer membrane biogenesis. Proteins placed by automatic annotation (unreviewed entries).

Member: UDP-N-acetylglucosamine diphosphorylase (EC 2.7.7.23); glucosamine-1-phosphate N-acetyltransferase (EC 2.3.1.157). Genes: glmU (C1I63_17230, A0A2T4UXY3)
  N-acetyl-alpha-D-glucosamine 1-phosphate + UTP + H(+) = UDP-N-acetyl-alpha-D-glucosamine + diphosphate [RHEA:13509]
  alpha-D-glucosamine 1-phosphate + acetyl-CoA = N-acetyl-alpha-D-glucosamine 1-phosphate + CoA + H(+) [RHEA:13725]
